Organism: Medicago truncatula
Source: MapMan bin assignment (PLAZA 5.0)

Genes assigned to this bin (1):
- Medtr1g094190

MapMan bin: Protein biosynthesis > ribosome biogenesis > rRNA biosynthesis > post-transcriptional rRNA modification > pseudouridylation > rRNA pseudouridine synthase (RsuA)
Identifier: 17.1.1.2.2.2
Parent bin: Protein biosynthesis > ribosome biogenesis > rRNA biosynthesis > post-transcriptional rRNA modification > pseudouridylation
